Organism: Stappia indica. Proteins placed by automatic annotation (unreviewed entries).

Sub-pathway: sn-glycerol 3-phosphate from glycerol
Step 1 of 1: glycerol kinase (EC 2.7.1.30). Genes: glpK (SAMN05421512_1107, A0A285TCW9)
  glycerol + ATP = sn-glycerol 3-phosphate + ADP + H(+) [RHEA:21644]

Pathway: glycerol degradation via glycerol kinase pathway (polyol metabolism) in Stappia indica.
